Organism: Nocardia cerradoensis. Proteins placed by automatic annotation (unreviewed entries).

Other members. Genes: crtB_4 (B7C42_03667, A0A231H5L3), crtB_3 (B7C42_02831, A0A231H7Z6), crtB_1 (B7C42_00703, A0A231HFI9)

Pathway: phytoene biosynthesis (carotenoid biosynthesis) in Nocardia cerradoensis.
